Pathway: Phenylalanine, tyrosine and tryptophan biosynthesis - Ferrigenium straubiae
KEGG pathway fst00400
Organism: Ferrigenium straubiae (Prokaryotes > Bacteria > Betaproteobacteria > Ferrigenium)
The steps and any description are KEGG's general ones. This genome's genes are matched to them by orthology.
Only part of this genome's gene assignments is listed here.
Class: Metabolism > Amino acid metabolism

Reactions
- 2-Dehydro-3-deoxy-D-arabino-heptonate 7-phosphate => 3-Dehydroquinate. 2-Dehydro-3-deoxy-D-arabino-heptonate 7-phosphate <=> 3-Dehydroquinate + Orthophosphate (R03083, EC 4.2.3.4). Catalysed by 3-dehydroquinate synthase: aroB (ACRRNM_10200).
- Phenylpyruvate <=> L-Phenylalanine. L-Phenylalanine + 2-Oxoglutarate <=> Phenylpyruvate + L-Glutamate (R00694, EC 2.6.1.9). Catalysed by histidinol-phosphate aminotransferase: hisC (ACRRNM_01050), hisC (ACRRNM_08305).
- 3-(4-Hydroxyphenyl)pyruvate <=> L-Tyrosine. L-Tyrosine + 2-Oxoglutarate <=> 3-(4-Hydroxyphenyl)pyruvate + L-Glutamate (R00734, EC 2.6.1.9). Catalysed by histidinol-phosphate aminotransferase: hisC.
